A KEGG organism pathway
Organism: Paenibacillus psychroresistens (Prokaryotes > Bacteria > Bacilli > Paenibacillus)
Projected from a reference pathway through KEGG orthologs, so not all of it need apply to this organism.

[Genes]
- cysE (EHS13_01015): serine O-acetyltransferase [K00640; EC 2.3.1.30]
- EHS13_05340: serine O-acetyltransferase [K00640; EC 2.3.1.30]
- EHS13_25515: serine acetyltransferase [K00640; EC 2.3.1.30]
- EHS13_00460: undecaprenyl/decaprenyl-phosphate alpha-N-acetylglucosaminyl 1-phosphate transferase [K02851; EC 2.7.8.33, 2.7.8.35]
- wcaI (EHS13_05240): putative colanic acid biosynthesis glycosyltransferase WcaI [K03208]
- wcaF (EHS13_05245): colanic acid biosynthesis acetyltransferase WcaF [K03818; EC 2.3.1.-]
- EHS13_08520: colanic acid biosynthesis glycosyltransferase WcaL [K16703; EC 2.4.-.-]
- EHS13_08535: colanic acid biosynthesis glycosyltransferase WcaL [K16703; EC 2.4.-.-]
- EHS13_08435: MBOAT family protein [K19294]

This pathway is Exopolysaccharide biosynthesis - Paenibacillus psychroresistens.
KEGG pathway ppsc00543
Class: Metabolism > Glycan biosynthesis and metabolism
